aerobic respiration I (cytochrome c) in Saccharina japonica
Subsystem of sjapgem S.japonica carotenoid curated, a genome-scale metabolic model of Saccharina japonica. It holds 4 reactions and 25 genes.

reaction | equation | compartment | EC | gene rule | PMID
ubiquinol-cytochrome C oxidoreductase | 2 an oxidized c-type cytochrome [extracellular] + an ubiquinol [cytosol] <=> 2 H+ [extracellular] + a ubiquinone [cytosol] + 2 a reduced c-type cytochrome [extracellular] | several | - | (SJ03106) or (SJ16637) or (SJ13715) | -
CYTOCHROME-C-OXIDASE-RXN | 4 a reduced c-type cytochrome [extracellular] + oxygen [cytosol] + 8 H+ [cytosol] => 4 H+ [extracellular] + 2 H2O [cytosol] + 4 an oxidized c-type cytochrome [extracellular] | several | - | SJ06150 | -
NADH:ubiquinone oxidoreductase (H+-transporting) | NADH [cytosol] + 5 H+ [cytosol] + a ubiquinone [cytosol] <=> 4 H+ [extracellular] + NAD+ [cytosol] + an ubiquinol [cytosol] | several | - | (SJ19948) or (SJ15450) or (SJ21017) or (SJ16410) or (SJ22333) or (SJ03600) or (SJ21333) or (SJ10422) or (SJ19412) or (SJ02471) or (SJ15310) or (SJ05715) or (SJ21895) or (SJ09960) or (SJ14995) | -
succinate:quinone oxidoreductase | succinate + a ubiquinone => fumarate + an ubiquinol | cytosol | - | (SJ18770) or (SJ02694) or (SJ02118) or (SJ19480) or (SJ01012) or (SJ17484) | -

Genes: SJ03106, SJ16637, SJ13715, SJ06150, SJ19948, SJ15450, SJ21017, SJ16410, SJ22333, SJ03600, SJ21333, SJ10422, SJ19412, SJ02471, SJ15310, SJ05715, SJ21895, SJ09960, SJ14995, SJ18770, SJ02694, SJ02118, SJ19480, SJ01012, SJ17484